Pseudomonadaceae bacterium SI-3
===============================

Carbohydrate-active enzymes of this genome, by CAZy family (locus or protein name [GenBank protein]).
Taxonomy ID: 2079806
Lineage: cellular organisms; Bacteria; Pseudomonadati; Pseudomonadota; Gammaproteobacteria; Pseudomonadales; Pseudomonadaceae; unclassified Pseudomonadaceae
Glycoside Hydrolases (GH) in 40 proteins; GlycosylTransferases (GT) in 41 proteins; Carbohydrate Esterases (CE) in 3 proteins; Carbohydrate-Binding Modules (CBM) in 8 proteins

GH1
  C1896_00505 [AZZ43538.1]
GH3
  C1896_15100 [AZZ46110.1]
  C1896_08465 [AZZ44936.1]
GH5
  C1896_06455 [AZZ44588.1]
  C1896_06480 [AZZ44593.1]
  C1896_09015 [AZZ47589.1]
  C1896_12045 [AZZ45556.1]
  C1896_16450 [AZZ46358.1]
GH13
  C1896_10790 [AZZ45346.1]
  C1896_02285 [AZZ43849.1]
  C1896_00325 (TreS) [AZZ43505.1]
  C1896_02290 [AZZ43850.1]
  C1896_08050 [AZZ44867.1]
  C1896_10795 (TreS) [AZZ45347.1]
  C1896_08015 [AZZ44860.1]
  C1896_10860 [AZZ45360.1]
GH13+CBM20
  C1896_08000 [AZZ44858.1]
GH19
  C1896_01500 [AZZ43716.1]
GH23
  C1896_13450 [AZZ45811.1]
  C1896_01090 [AZZ43642.1]
  C1896_16135 [AZZ47703.1]
  C1896_07495 [AZZ44772.1]
  C1896_09050 [AZZ45043.1]
GH23+CBM50+CBM50+CBM50
  C1896_10330 [AZZ45262.1]
GH37
  C1896_19840 (TreF) [AZZ46977.1]
GH39
  C1896_08655 [AZZ44973.1]
GH65
  C1896_01750 [AZZ43753.1]
GH73
  C1896_14175 [AZZ45943.1]
GH77
  C1896_10865 (MalQ) [AZZ45361.1]
GH103
  C1896_19095 [AZZ46836.1]
  C1896_19125 (MltB) [AZZ47741.1]
GH166+CE21
  C1896_20420 [AZZ47084.1]
GH186
  C1896_15095 (MdoG) [AZZ46109.1]
GHnc
  C1896_07320 [AZZ44739.1]
  C1896_19120 [AZZ46841.1]
GT1
  C1896_19700 [AZZ46951.1]
GT2
  C1896_08635 [AZZ44969.1]
  C1896_19440 [AZZ46902.1]
  C1896_19525 [AZZ46916.1]
  C1896_12785 (RfbD) [AZZ45689.1]
  C1896_06445 [AZZ47552.1]
  C1896_21660 [AZZ47311.1]
  C1896_15090 [AZZ46108.1]
  C1896_02730 [AZZ43934.1]
  C1896_09005 [AZZ45035.1]
  C1896_08685 [AZZ44979.1]
  C1896_19515 [AZZ46914.1]
GT2+GT2+GT2
  C1896_09525 [AZZ47598.1]
GT4
  C1896_20395 [AZZ47079.1]
  C1896_06425 [AZZ44584.1]
  C1896_08665 [AZZ44975.1]
  C1896_08650 [AZZ44972.1]
  C1896_00495 [AZZ43536.1]
  C1896_06525 [AZZ44601.1]
  C1896_08645 [AZZ44971.1]
  C1896_19560 [AZZ46923.1]
GT5
  C1896_10875 [AZZ45363.1]
GT9
  C1896_19565 (WaaC) [AZZ46924.1]
  C1896_19570 (WaaF) [AZZ46925.1]
GT19
  C1896_06775 [AZZ44649.1]
GT20
  C1896_17220 (OtsA) [AZZ46501.1]
GT26
  C1896_06255 [AZZ47551.1]
  C1896_06460 [AZZ44589.1]
  C1896_09000 [AZZ45034.1]
GT28
  C1896_17515 (MurG) [AZZ46549.1]
GT30
  C1896_19465 [AZZ46906.1]
GT35
  C1896_01330 [AZZ43684.1]
GT51
  C1896_17350 (MrcB) [AZZ46518.1]
  C1896_20340 [AZZ47069.1]
  C1896_02605 [AZZ43910.1]
GT84+GH189+GH94
  C1896_15405 [AZZ46164.1]
GT104
  C1896_14535 [AZZ47682.1]
GT119
  C1896_19130 [AZZ46842.1]
  C1896_17520 (FtsW) [AZZ46550.1]
GT121
  C1896_19505 [AZZ46912.1]
GTnc
  C1896_19530 [AZZ46917.1]
CE4
  C1896_16660 [AZZ46397.1]
CE11
  C1896_17485 [AZZ46543.1]
CBM48+GH13
  C1896_10850 (GlgX) [AZZ45358.1]
  C1896_10870 (TreZ) [AZZ45362.1]
  C1896_10800 [AZZ45348.1]
CBM50
  C1896_00275 [AZZ43497.1]
  C1896_06945 [AZZ47558.1]
  C1896_18485 [AZZ47730.1]